Organism: Ureibacillus endophyticus. Proteins placed by automatic annotation (unreviewed entries).

Other members. Genes: efp (D8M03_11335, A0A494Z0I8)

Pathway: polypeptide chain elongation (protein biosynthesis) in Ureibacillus endophyticus.
